# Flagellar assembly - Mycobacterium shottsii
KEGG pathway msho02040
Organism: Mycobacterium shottsii (Prokaryotes > Bacteria > Actinomycetota > Mycobacterium)
Projected from a reference pathway through KEGG orthologs, so not all of it need apply to this organism.
Class: Cellular Processes > Cell motility

## Genes
MSHO_27260: hypothetical protein [K02415]
sigA (MSHO_51750): RNA polymerase sigma factor SigA [K03086]
